# Galactose metabolism - Mycobacterium tuberculosis H37Rv
KEGG pathway mtv00052
Organism: Mycobacterium tuberculosis H37Rv (Prokaryotes > Bacteria > Actinomycetota > Mycobacterium)
Genes are placed on KEGG's reference pathway by orthology. The organism may not use every step.
Class: Metabolism > Carbohydrate metabolism

UDP-Gal biosynthesis, Gal => UDP-Gal (module M00554, complete in this genome):
1) alpha-D-Galactose => alpha-D-Galactose 1-phosphate. ATP + alpha-D-Galactose <=> ADP + alpha-D-Galactose 1-phosphate (R01092, EC 2.7.1.6). Catalysed by galactokinase: RVBD_0620.
2) alpha-D-Galactose 1-phosphate <=> UDP-alpha-D-galactose. UDP-glucose + alpha-D-Galactose 1-phosphate <=> D-Glucose 1-phosphate + UDP-alpha-D-galactose (R00955, EC 2.7.7.12). Catalysed by UDPglucose--hexose-1-phosphate uridylyltransferase: RVBD_0618, RVBD_0619.

UDP-Galf biosynthesis, UDP-Glc => UDP-Galf (module M01004, complete in this genome):
1) UDP-glucose <=> UDP-alpha-D-galactose (R00291, EC 5.1.3.2). Catalysed by UDP-glucose 4-epimerase: RVBD_0501, RVBD_3634c.
2) UDP-alpha-D-galactose <=> UDP-alpha-D-galactofuranose (R00505, EC 5.4.99.9). Catalysed by UDP-galactopyranose mutase: RVBD_3809c.

Further reactions:
* D-Tagatose 6-phosphate <=> D-Tagatose 1,6-bisphosphate. D-Tagatose 6-phosphate + ATP <=> D-Tagatose 1,6-bisphosphate + ADP (R03236, EC 2.7.1.11). Catalysed by 6-phosphofructokinase 2: RVBD_2029c; ATP-dependent phosphofructokinase / diphosphate-dependent phosphofructokinase: RVBD_3010c.
* D-Tagatose 6-phosphate <=> D-Tagatose 1,6-bisphosphate. CTP + D-Tagatose 6-phosphate <=> CDP + D-Tagatose 1,6-bisphosphate (R03237, EC 2.7.1.11). Catalysed by 6-phosphofructokinase 2: RVBD_2029c.
* D-Tagatose 6-phosphate <=> D-Tagatose 1,6-bisphosphate. UTP + D-Tagatose 6-phosphate <=> UDP + D-Tagatose 1,6-bisphosphate (R03238, EC 2.7.1.11). Catalysed by 6-phosphofructokinase 2: RVBD_2029c.
* D-Tagatose 6-phosphate <=> D-Tagatose 1,6-bisphosphate. ITP + D-Tagatose 6-phosphate <=> IDP + D-Tagatose 1,6-bisphosphate (R03239, EC 2.7.1.11). Catalysed by 6-phosphofructokinase 2: RVBD_2029c.
* alpha-D-Glucose <=> alpha-D-Glucose 6-phosphate. ATP + alpha-D-Glucose <=> ADP + alpha-D-Glucose 6-phosphate (R01786, EC 2.7.1.2). Catalysed by glucokinase: RVBD_0650.
* Sucrose => D-Glucose + D-Fructose. Sucrose + H2O <=> D-Fructose + D-Glucose (R00801, EC 3.2.1.20). Catalysed by alpha-glucosidase: RVBD_2471.
* D-Glucose 1-phosphate <=> UDP-glucose. UTP + D-Glucose 1-phosphate <=> Diphosphate + UDP-glucose (R00289, EC 2.7.7.9). Catalysed by UTP--glucose-1-phosphate uridylyltransferase: RVBD_0993.
* D-Glucose 1-phosphate <=> alpha-D-Glucose 6-phosphate (R00959, EC 5.4.2.2). Catalysed by phosphoglucomutase: RVBD_3068c.

Compounds on the reference map, across all species:
UDP-glucose; D-Glucose; UDP-alpha-D-galactose; D-Fructose 6-phosphate; Sucrose; D-Fructose; D-Glucose 1-phosphate; Glycerone phosphate; Glycerol; D-Glyceraldehyde 3-phosphate; D-Galactose; myo-Inositol; D-Mannose; Lactose; alpha-D-Glucose; alpha-D-Galactose 1-phosphate; Raffinose; D-Glyceraldehyde; alpha-D-Glucose 6-phosphate; D-Sorbitol; D-Tagatose; D-Galactonate; alpha-D-Galactose; D-Tagatose 6-phosphate; D-Galactose 6-phosphate; N-Acetyl-D-galactosamine; 2-Dehydro-3-deoxy-D-galactonate; alpha-D-Galactosyl-(1->3)-1D-myo-inositol; 2-Dehydro-3-deoxy-6-phospho-D-galactonate; Stachyose; Galactitol; D-Galactosamine; D-Galactono-1,5-lactone; D-Galactono-1,4-lactone; UDP-alpha-D-galactofuranose; D-Tagatose 1,6-bisphosphate; Lactose 6'-phosphate; Melibiitol; Epimelibiose; 3-beta-D-Galactosyl-sn-glycerol; Melibiose; D-Gal alpha 1->6D-Gal alpha 1->6D-Glucose; Galactan; Galactitol 1-phosphate; N-Acetyl-D-galactosamine 6-phosphate; D-Galactosamine 6-phosphate

Modules complete in this genome:
* UDP-Gal biosynthesis, Gal => UDP-Gal (M00554)
* UDP-Galf biosynthesis, UDP-Glc => UDP-Galf (M01004)

Related pathways:
* Glycolysis / Gluconeogenesis; Pentose phosphate pathway; Pentose and glucuronate interconversions; Fructose and mannose metabolism; Amino sugar and nucleotide sugar metabolism
